Tetrahydrofolate biosynthesis in Ruminiclostridium sufflavum DSM 19573

Class: Cofactor biosynthesis. Proteins placed by automatic annotation (unreviewed entries).

Sub-pathway: 2-amino-4-hydroxy-6-hydroxymethyl-7,8-dihydropteridine diphosphate from 7,8-dihydroneopterin triphosphate
Step 3 of 4: dihydroneopterin aldolase (EC 4.1.2.25). Genes: LY28_02506 (A0A318XL67)
  7,8-dihydroneopterin = 6-hydroxymethyl-7,8-dihydropterin + glycolaldehyde [RHEA:10540]
Step 4 of 4: 2-amino-4-hydroxy-6-hydroxymethyldihydropteridine diphosphokinase (EC 2.7.6.3). Genes: LY28_02507 (A0A318XJE7)
  6-hydroxymethyl-7,8-dihydropterin + ATP = (7,8-dihydropterin-6-yl)methyl diphosphate + AMP + H(+) [RHEA:11412]

Sub-pathway: 7,8-dihydrofolate from 2-amino-4-hydroxy-6-hydroxymethyl-7,8-dihydropteridine diphosphate and 4-aminobenzoate
Step 1 of 2: dihydropteroate synthase (EC 2.5.1.15). Genes: LY28_02505 (A0A318XMG2)
  (7,8-dihydropterin-6-yl)methyl diphosphate + 4-aminobenzoate = 7,8-dihydropteroate + diphosphate [RHEA:19949]

Sub-pathway: 5,6,7,8-tetrahydrofolate from 7,8-dihydrofolate
Step 1 of 1: dihydrofolate reductase (EC 1.5.1.3). Genes: LY28_02573 (A0A318Y4J1)
  (6S)-5,6,7,8-tetrahydrofolate + NADP(+) = 7,8-dihydrofolate + NADPH + H(+) [RHEA:15009]
